Lipoprotein biosynthesis (diacylglyceryl transfer) in Desulforamulus hydrothermalis Lam5 = DSM 18033

Class: Protein modification. Proteins placed by automatic annotation (unreviewed entries).

Member: phosphatidylglycerol--prolipoprotein diacylglyceryl transferase (EC 2.5.1.145). Genes: lgt (DESHY_160109, K8DYU2), lgt (DESHY_50132, K8E032)
  L-cysteinyl-[prolipoprotein] + a 1,2-diacyl-sn-glycero-3-phospho-(1'-sn-glycerol) = an S-1,2-diacyl-sn-glyceryl-L-cysteinyl-[prolipoprotein] + sn-glycerol 1-phosphate + H(+) [RHEA:56712]
